A KEGG organism pathway
Organism: Brevundimonas pondensis (Prokaryotes > Bacteria > Alphaproteobacteria > Brevundimonas)
The steps and any description are KEGG's general ones. This genome's genes are matched to them by orthology.

[Interactions and regulation (reference wiring, genes placed by orthology)]
IFE19_15260 [ptsH] activates IFE19_08460 [nagE] and IFE19_15255 [manXa] by phosphorylation.
IFE19_15255 [manXa] is linked to D-Mannose 6-phosphate (relation type not given).
IFE19_08460 [nagE] is linked to N-Acetyl-D-glucosamine 6-phosphate (relation type not given).
D-Mannose is linked to IFE19_15255 [manXa] (relation type not given).
N-Acetyl-D-glucosamine is linked to IFE19_08460 [nagE] (relation type not given).
Nitrogen is linked to IFE19_14375 [ptsN] (relation type not given).

[Genes]
IFE19_15260: HPr family phosphocarrier protein [K02784]
IFE19_08460: PTS transporter subunit EIIC [K02804; EC 2.7.1.193]
IFE19_15255: PTS sugar transporter subunit IIA [K02793; EC 2.7.1.191]
ptsP (IFE19_08465): phosphoenolpyruvate--protein phosphotransferase [K23993; EC 2.7.3.9, 2.7.1.202]
ptsP (IFE19_15045): phosphoenolpyruvate--protein phosphotransferase [K08484; EC 2.7.3.9]
IFE19_14375: PTS sugar transporter subunit IIA [K02806; EC 2.7.1.-]

This pathway is Phosphotransferase system (PTS) - Brevundimonas pondensis.
KEGG pathway bpon02060
Class: Environmental Information Processing > Membrane transport

The phosphoenolpyruvate (PEP)-dependent phosphotransferase system (PTS) is a major mechanism used by bacteria for uptake of carbohydrates, particularly hexoses, hexitols, and disaccharides, where the source of energy is from PEP. The PTS consists of two general components, enzyme I (EI) and histidine phosphocarrier protein (HPr), and of membrane-bound sugar specific permeases (enzymes II). Each enzyme II (EII) complex consists of one or two hydrophobic integral membrane domains (domains C and D) and two hydrophilic domains (domains A and B). EII complexes may exist as distinct proteins or as a single multidomain protein. The PTS catalyzes the uptake of carbohydrates and their conversion into their respective phosphoesters during transport. There are four successive phosphoryl transfers in the PTS. Initial autophosphorylation of EI, using PEP as a substrate, is followed by transfer of the phosphoryl group from EI to HPr. EIIA catalyzes the self-phosphoryl transfer from HPr after which the phosphoryl group is transferred to histidine or cysteine residues of EIIB. The sugar is transported through the membrane-bound EIIC and is phosphorylated by the appropriate sugar-specific EIIB.
